A KEGG organism pathway
Organism: Brevibacterium aurantiacum (Prokaryotes > Bacteria > Actinomycetota > Brevibacterium)
Projected from a reference pathway through KEGG orthologs, so not all of it need apply to this organism.

[Reactions]
3-Hydroxy-3-(4-methylpent-3-en-1-yl)glutaryl-CoA => 7-Methyl-3-oxo-6-octenoyl-CoA. 3-Hydroxy-3-(4-methylpent-3-en-1-yl)glutaryl-CoA <=> 7-Methyl-3-oxo-6-octenoyl-CoA + Acetate (R08090, EC 4.1.3.4). Catalysed by hydroxymethylglutaryl-CoA lyase: BLSMQ_0217, BLSMQ_0571.
7-Methyl-3-oxo-6-octenoyl-CoA => 5-Methylhex-4-enoyl-CoA. 7-Methyl-3-oxo-6-octenoyl-CoA + CoA <=> 5-Methylhex-4-enoyl-CoA + Acetyl-CoA (R08091, EC 2.3.1.16). Catalysed by acetyl-CoA acyltransferase: BLSMQ_2376.
(2E)-5-Methylhexa-2,4-dienoyl-CoA => 3-Hydroxy-5-methylhex-4-enoyl-CoA. (2E)-5-Methylhexa-2,4-dienoyl-CoA + H2O <=> 3-Hydroxy-5-methylhex-4-enoyl-CoA (R08093, EC 4.2.1.17). Catalysed by enoyl-CoA hydratase: BLSMQ_1273; 3-hydroxyacyl-CoA dehydrogenase / enoyl-CoA hydratase / 3-hydroxybutyryl-CoA epimerase: BLSMQ_0970.
3-Hydroxy-5-methylhex-4-enoyl-CoA => 5-Methyl-3-oxo-4-hexenoyl-CoA. 3-Hydroxy-5-methylhex-4-enoyl-CoA + NAD+ <=> 5-Methyl-3-oxo-4-hexenoyl-CoA + NADH + H+ (R08094, EC 1.1.1.35). Catalysed by 3-hydroxyacyl-CoA dehydrogenase / enoyl-CoA hydratase / 3-hydroxybutyryl-CoA epimerase: BLSMQ_0970.
5-Methyl-3-oxo-4-hexenoyl-CoA => 3-Methylcrotonyl-CoA. 5-Methyl-3-oxo-4-hexenoyl-CoA + CoA <=> 3-Methylcrotonyl-CoA + Acetyl-CoA (R08095, EC 2.3.1.16). Catalysed by acetyl-CoA acyltransferase: BLSMQ_2376.
cis-2-Methyl-5-isopropylhexa-2,5-dienoyl-CoA => 3-Hydroxy-2,6-dimethyl-5-methylene-heptanoyl-CoA. cis-2-Methyl-5-isopropylhexa-2,5-dienoyl-CoA + H2O <=> 3-Hydroxy-2,6-dimethyl-5-methylene-heptanoyl-CoA (R06411, EC 4.2.1.17). Catalysed by enoyl-CoA hydratase: BLSMQ_1273; 3-hydroxyacyl-CoA dehydrogenase / enoyl-CoA hydratase / 3-hydroxybutyryl-CoA epimerase: BLSMQ_0970.
trans-2-Methyl-5-isopropylhexa-2,5-dienoyl-CoA => 3-Hydroxy-2,6-dimethyl-5-methylene-heptanoyl-CoA. trans-2-Methyl-5-isopropylhexa-2,5-dienoyl-CoA + H2O <=> 3-Hydroxy-2,6-dimethyl-5-methylene-heptanoyl-CoA (R06412, EC 4.2.1.17). Catalysed by enoyl-CoA hydratase: BLSMQ_1273; 3-hydroxyacyl-CoA dehydrogenase / enoyl-CoA hydratase / 3-hydroxybutyryl-CoA epimerase: BLSMQ_0970.

Name of this pathway: Pinene, camphor and geraniol degradation - Brevibacterium aurantiacum
KEGG pathway blin00907
Class: Metabolism > Metabolism of terpenoids and polyketides
